EMBL GEMs Desulfovibrio putealis DSM 16056: Oxidative Phosphorylation
Organism: Desulfovibrio putealis DSM 16056
15 reactions and 35 genes.
The model file names no subsystems; reactions are grouped by the subsystem or pathway that their identifiers have in BiGG, VMH, KEGG or MetaCyc, so a group may be only a fragment of its pathway.

reaction | equation | compartment | EC | gene rule | PMID
CA2abc: Calcium transport via ABC system | ATP [cytosol] + H2O [cytosol] + Calcium [extracellular space] => ADP [cytosol] + Calcium [cytosol] + H+ [cytosol] + Phosphate [cytosol] | several | 3.6.3.8 | WP_027190147.1 | -
CYTBO3_4pp: Cytochrome oxidase bo3 (ubiquinol-8: 4 protons) (periplasm) | 4 H+ [cytosol] + 0.5 O2 [cytosol] + Ubiquinol-8 [cytosol] => H2O [cytosol] + Ubiquinone-8 [cytosol] + 4 H+ [periplasm] | several | - | WP_027192677.1 and WP_027192678.1 and WP_027192679.1 and WP_051272739.1 | -
FDH4pp: Formate dehydrogenase (quinone-8) (periplasm) | 2 H+ [cytosol] + Ubiquinone-8 [cytosol] + Formate [periplasm] => Ubiquinol-8 [cytosol] + CO2 [periplasm] + H+ [periplasm] | several | - | WP_027189660.1 and WP_027190569.1 | -
FDH5pp: Formate Dehydrogenase (menaquinone-8) (periplasm) | 2 H+ [cytosol] + Menaquinone 8 [cytosol] + Formate [periplasm] => Menaquinol 8 [cytosol] + CO2 [periplasm] + H+ [periplasm] | several | - | WP_027189660.1 and WP_027190569.1 | -
GLCDpp: Glucose dehydrogenase (ubiquinone-8 as acceptor) (periplasm) | Ubiquinone-8 [cytosol] + D-Glucose [periplasm] + H2O [periplasm] => Ubiquinol-8 [cytosol] + D-Gluconate [periplasm] + H+ [periplasm] | several | - | WP_051272202.1 | -
L_LACD2: L-Lactate dehydrogenase (ubiquinone) | L-Lactate + Ubiquinone-8 => Pyruvate + Ubiquinol-8 | cytosol | 1.1.2.3 | WP_027192141.1 or (WP_027189748.1 and WP_027191147.1 and WP_027191148.1) or (WP_027191146.1 and WP_027191147.1 and WP_027191148.1) | -
L_LACD3: L-Lactate dehydrogenase (menaquinone) | L-Lactate + Menaquinone 8 => Menaquinol 8 + Pyruvate | cytosol | 1.1.2.3 | WP_027192141.1 or (WP_027189748.1 and WP_027191147.1 and WP_027191148.1) or (WP_027191146.1 and WP_027191147.1 and WP_027191148.1) | -
NADH10: NADH dehydrogenase (menaquinone-8 & 0 protons) | H+ + Menaquinone 8 + NADH => Menaquinol 8 + NAD+ | cytosol | - | WP_027190292.1 | -
NADH17pp: NADH dehydrogenase (menaquinone-8 & 3 protons) (periplasm) | 4 H+ [cytosol] + Menaquinone 8 [cytosol] + NADH [cytosol] => Menaquinol 8 [cytosol] + NAD+ [cytosol] + 3 H+ [periplasm] | several | 1.6.5.3 | WP_027191183.1 and WP_027191185.1 and WP_027191186.1 and WP_027191188.1 and WP_027191189.1 and WP_027191190.1 and WP_043645547.1 and WP_051272337.1 and WP_051272338.1 and WP_084502259.1 and WP_084502260.1 and WP_084502292.1 | -
NADH5: NADH dehydrogenase (ubiquinone-8 ) | H+ + NADH + Ubiquinone-8 => NAD+ + Ubiquinol-8 | cytosol | - | WP_027191385.1 | -
NADPHQR3: NADPH Quinone Reductase (Menaquinone-8) | H+ + Menaquinone 8 + NADPH => Menaquinol 8 + NADP+ | cytosol | - | WP_027190292.1 | -
NTRIR2x: Nitrite Reductase (NADH) | 5 H+ + 3 NADH + Nitrite => 2 H2O + 3 NAD+ + Ammonium | cytosol | 1.7.1.4 | WP_027190722.1 | -
QRr | H+ + NADPH + Ubiquinone => NADP+ + Ubiquinol | cytosol | - | WP_027190251.1 | -
TRDR: Thioredoxin reductase (NADPH) | H+ + NADPH + Oxidized thioredoxin => NADP+ + Reduced thioredoxin | cytosol | 1.8.1.9 | WP_027189919.1 or WP_027190903.1 or WP_027191158.1 or WP_027191825.1 or WP_051272737.1 or (WP_027189918.1 and WP_027190903.1) or (WP_027190903.1 and WP_027191158.1) | -
TSULDHpp2: Thiosulfate Dehydrogenase Demethylmenaquinol 8  periplasm | 2-Demethylmenaquinol 8 [cytosol] + 2 H+ [periplasm] + Thiosulfate [periplasm] => 2-Demethylmenaquinone 8 [cytosol] + 2 H+ [cytosol] + Hydrogen sulfide [periplasm] + Sulfite [periplasm] | several | - | - | -